MapMan bin: Chromatin organisation > post-translational histone modification > histone lysine methylation > class-IV histone methyltransferase (ATXR)
Species: Brachypodium distachyon
Database: MapMan bin assignment (PLAZA 5.0)
Identifier: 12.3.3.5
Parent bin: Chromatin organisation > post-translational histone modification > histone lysine methylation

Genes assigned to this bin (2):
- LOC100834709 (probable Histone-lysine N-methyltransferase ATXR5)
- LOC100822033 (histone-lysine N-methyltransferase ATXR6)
